Organism: Nocardioides marmorisolisilvae. Proteins placed by automatic annotation (unreviewed entries).

Sub-pathway: sulfite from sulfate
Step 2 of 3: adenylyl-sulfate kinase (EC 2.7.1.25). Genes: cysC (EFL95_15760, A0A3N0DPS2)
  adenosine 5'-phosphosulfate + ATP = 3'-phosphoadenylyl sulfate + ADP + H(+) [RHEA:24152]

Pathway: hydrogen sulfide biosynthesis (sulfur metabolism) in Nocardioides marmorisolisilvae.
